[NiFe] hydrogenase maturation in Mariprofundus erugo

Class: Protein modification. Proteins placed by automatic annotation (unreviewed entries).

Member. Genes: hypF (FEF65_04575, A0A5R9GVK4)
  C-terminal L-cysteinyl-[HypE protein] + carbamoyl phosphate + ATP + H2O = C-terminal S-carboxamide-L-cysteinyl-[HypE protein] + AMP + phosphate + diphosphate + H(+) [RHEA:55636]
